A KEGG organism pathway
Organism: Tetragenococcus osmophilus (Prokaryotes > Bacteria > Bacilli > Tetragenococcus)
The steps and any description are KEGG's general ones. This genome's genes are matched to them by orthology.

## Genes
  mfd (C7K38_04910): transcription-repair coupling factor [K03723; EC 5.6.2.4]
  C7K38_09035: excinuclease ABC subunit UvrA [K03701]
  C7K38_09030: excinuclease ABC subunit B [K03702]
  C7K38_03355: excinuclease ABC subunit C [K03703]
  C7K38_08905: DNA helicase [K03657; EC 5.6.2.4]
  pcrA (C7K38_09865): DNA helicase PcrA [K03657; EC 5.6.2.4]
  C7K38_10030: DNA polymerase I [K02335; EC 2.7.7.7]
  ligA (C7K38_09860): DNA ligase [K01972; EC 6.5.1.2]
  C7K38_09750: ATP-dependent helicase [K10844; EC 5.6.2.3]

The pathway described above: Nucleotide excision repair - Tetragenococcus osmophilus
KEGG pathway too03420
Class: Genetic Information Processing > Replication and repair
